One subsystem of pAo_RIB40 (panAsp-GEM), a genome-scale metabolic model of Aspergillus oryzae: 8 reactions and 4 genes.

1. Thiamine biosynthesis protein (ThiC)
   5-amino-1-(5-phospho-D-ribosyl)imidazole -> 4-amino-5-hydroxymethyl-2-methylpyrimidine  (cytoplasm)

2. Hydroxymethylpyrimidine kinase, EC 2.7.1.49
   4-amino-5-hydroxymethyl-2-methylpyrimidine + ATP -> ADP + 4-amino-2-methyl-5-phosphomethylpyrimidine  (cytoplasm)

3. Phosphomethylpyrimidine kinase, EC 2.7.4.7
   4-amino-2-methyl-5-phosphomethylpyrimidine + ATP -> ADP + 4-amino-2-methyl-5-diphosphomethylpyrimidine  (cytoplasm)
   Genes: cluster_878

4. Hydroxyethylthiazole kinase, EC 2.5.1.3
   4-amino-2-methyl-5-diphosphomethylpyrimidine + 4-methyl-5-(2-phosphonooxyethyl)thiazole -> diphosphate + thiamin monophosphate  (cytoplasm)
   Genes: cluster_4777

5. Thiamine-phosphate kinase, EC 2.7.4.16
   ATP + thiamin monophosphate <-> ADP + thiamin diphosphate  (cytoplasm)

6. Hydroxyethylthiazole kinase, EC 2.7.1.50
   ATP + 5-(2-hydroxyethyl)-4-methylthiazole -> ADP + 4-methyl-5-(2-phosphonooxyethyl)thiazole  (cytoplasm)
   Genes: cluster_4777

7. Thiamine kinase, EC 2.7.1.89
   ATP + thiamin -> ADP + thiamin monophosphate + hydrogen  (cytoplasm)

8. Thiamine pyrophosphokinase, EC 2.7.6.2
   ATP + thiamin -> AMP + thiamin diphosphate + hydrogen  (cytoplasm)
   Genes: cluster_12797 or cluster_12826

Genes: cluster_878, cluster_4777, cluster_12797, cluster_12826

Subsystem: Thiamine Metabolism